Methionine biosynthesis in Halopenitus persicus CBA1233

Genome GCF_002355635.1 (Euryarchaeota); 6 of 10 orthologous groups present.

- ThrA, Homoserine dehydrogenase (COG0460; EC 1.1.1.3): CPZ00_RS04750 (WP_096389864.1, 316 aa)
  (1) L-homoserine + NAD(+) = L-aspartate 4-semialdehyde + NADH + H(+). (2) L-homoserine + NADP(+) = L-aspartate 4-semialdehyde + NADPH + H(+)
- MetC, Cystathionine gamma-synthase (COG0626; EC 2.5.1.48): CPZ00_RS02540 (WP_096391564.1, 405 aa)
  O-succinyl-L-homoserine + L-cysteine = L,L-cystathionine + succinate + H(+)
- MET2, Homoserine O-acetyltransferase (COG2021; EC 2.3.1.31): CPZ00_RS07215 (WP_096390285.1, 463 aa)
  L-homoserine + acetyl-CoA = O-acetyl-L-homoserine + CoA
- MET17, O-acetylhomoserine sulfhydrylase (COG2873; EC 2.5.1.49): CPZ00_RS05985 (WP_096390069.1, 435 aa), CPZ00_RS07220 (WP_096390286.1, 439 aa)
  O-acetyl-L-homoserine + methanethiol = L-methionine + acetate + H(+)
- MetE, Methionine synthase II (cobalamin-independent) (COG0620; EC 2.1.1.14): CPZ00_RS05860 (WP_096390048.1, 332 aa), CPZ00_RS05865 (WP_096390049.1, 357 aa)
  5-methyltetrahydropteroyltri-L-glutamate + L-homocysteine = tetrahydropteroyltri-L-glutamate + L-methionine
- MetK2, Archaeal S-adenosylmethionine synthetase (COG1812; EC 2.5.1.6): CPZ00_RS11995 (WP_096391088.1, 400 aa)
  L-methionine + ATP + H2O = S-adenosyl-L-methionine + phosphate + diphosphate
Not found in this genome: MetA (COG1897), MetH1 (COG0646), MetH2 (COG1410), MetK (COG0192)
